A KEGG organism pathway
Organism: Antennarius striatus (striated frogfish) (Eukaryotes > Animals > Fishes > other Teleostei)
Projected from a reference pathway through KEGG orthologs, so not all of it need apply to this organism.

[Genes]
cdk7 (137592653): (RefSeq) cyclin-dependent kinase 7 [K02202; EC 2.7.11.22, 2.7.11.23]
gtf2a2 (137598438): transcription initiation factor TFIIA small subunit [K03123]
gtf2b (137611859): transcription initiation factor TFIIB [K03124]
taf1 (137606319): (RefSeq) transcription initiation factor TFIID subunit 1 isoform X1 [K03125; EC 2.3.1.48, 2.7.11.1]
taf12 (137601106): transcription initiation factor TFIID subunit 12 [K03126]
taf13 (137604198): transcription initiation factor TFIID subunit 13 [K03127]
taf2 (137601851): (RefSeq) transcription initiation factor TFIID subunit 2 isoform X1 [K03128]
137587714: transcription initiation factor TFIID subunit 4-like [K03129]
137595700: transcription initiation factor TFIID subunit 4-like [K03129]
taf5 (137600024): transcription initiation factor TFIID subunit 5 [K03130]
taf5l (137600813): transcription initiation factor TFIID subunit 5 [K03130]
taf6l (137590459): transcription initiation factor TFIID subunit 6 [K03131]
taf6 (137606030): transcription initiation factor TFIID subunit 6 [K03131]
taf7 (137602364): transcription initiation factor TFIID subunit 7 [K03132]
taf10 (137588264): transcription initiation factor TFIID subunit 10 [K03134]
taf11 (137588565): transcription initiation factor TFIID subunit 11 [K03135]
gtf2e1 (137605047): transcription initiation factor TFIIE subunit alpha [K03136]
gtf2e2 (137599733): transcription initiation factor TFIIE subunit beta [K03137]
gtf2f1 (137609714): transcription initiation factor TFIIF subunit alpha [K03138]
gtf2f2a (137598822): transcription initiation factor TFIIF subunit beta [K03139; EC 5.6.2.-]
137605165: transcription initiation factor TFIIF subunit beta [K03139; EC 5.6.2.-]
gtf2h1 (137593996): transcription initiation factor TFIIH subunit 1 [K03141]
gtf2h2 (137592590): transcription initiation factor TFIIH subunit 2 [K03142]
gtf2h3 (137592348): transcription initiation factor TFIIH subunit 3 [K03143]
gtf2h4 (137607258): transcription initiation factor TFIIH subunit 4 [K03144]
ccnh (137592256): cyclin H [K06634]
mnat1 (137610534): CDK-activating kinase assembly factor MAT1 [K10842]
ercc3 (137599758): (RefSeq) general transcription and DNA repair factor IIH helicase/translocase subunit XPB isoform X1 [K10843; EC 5.6.2.4]
ercc2 (137596641): (RefSeq) general transcription and DNA repair factor IIH helicase subunit XPD [K10844; EC 5.6.2.3]
gtf2h5 (137613548): TFIIH basal transcription factor complex TTD-A subunit [K10845]
taf9 (137605675): transcription initiation factor TFIID subunit 9 [K14535]
taf8 (137610533): transcription initiation factor TFIID subunit 8 [K14649]
taf3 (137594348): transcription initiation factor TFIID subunit 3 [K14650]

Name of this pathway: Basal transcription factors - Antennarius striatus (striated frogfish)
KEGG pathway astr03022
Class: Genetic Information Processing > Transcription
